palmitate biosynthesis III

Organism: Camptotheca acuminata
Source: CacuminataCyc enzyme list, placed on PMN pathways by enzyme name (computationally predicted pathway/genome database)

Reactions in order:
1. an acetoacetyl-[acp] + NADPH + H+ => a (3R)-3-hydroxybutanoyl-[acp] + NADP+ (EC 1.1.1.100; RXN-9514)
   no enzyme is linked to this step in the database
2. a (3R)-3-hydroxybutanoyl-[acp] => H2O + a (2E)-but-2-enoyl-[acp] (EC 4.2.1.59; 4.2.1.58-RXN)
   no enzyme is linked to this step in the database
3. a (2E)-but-2-enoyl-[acp] + NADPH + H+ => a butanoyl-[acp] + NADP+ (EC 1.3.1.39, 1.3.1.10; RXN-9515)
   no enzyme is linked to this step in the database
4. a butanoyl-[acp] + a malonyl-[acp] + H+ => a 3-oxohexanoyl-[acp] + CO2 + a soluble [acyl-carrier protein] (EC 2.3.1.179, 2.3.1.41; RXN-9516)
   no enzyme is linked to this step in the database
5. a 3-oxohexanoyl-[acp] + NADPH + H+ => a (3R)-3-hydroxyhexanoyl-[acp] + NADP+ (EC 1.1.1.100; RXN-9518)
   no enzyme is linked to this step in the database
6. a (3R)-3-hydroxyhexanoyl-[acp] => a (2E)-hex-2-enoyl-[acp] + H2O (EC 4.2.1.59; RXN-9520)
   no enzyme is linked to this step in the database
7. a (2E)-hex-2-enoyl-[acp] + NADPH + H+ => a hexanoyl-[acp] + NADP+ (EC 1.3.1.39, 1.3.1.10; RXN-9521)
   no enzyme is linked to this step in the database
8. a hexanoyl-[acp] + a malonyl-[acp] + H+ => a 3-oxooctanoyl-[acp] + CO2 + a soluble [acyl-carrier protein] (EC 2.3.1.179, 2.3.1.41; RXN-9523)
   no enzyme is linked to this step in the database
9. a 3-oxooctanoyl-[acp] + NADPH + H+ => a (3R)-3-hydroxyoctanoyl-[acp] + NADP+ (EC 1.1.1.100; RXN-9524)
   no enzyme is linked to this step in the database
10. a (3R)-3-hydroxyoctanoyl-[acp] => a (2E)-oct-2-enoyl-[acp] + H2O (EC 4.2.1.59; 4.2.1.59-RXN)
   no enzyme is linked to this step in the database
11. a (2E)-oct-2-enoyl-[acp] + NADPH + H+ => an octanoyl-[acp] + NADP+ (EC 1.3.1.39, 1.3.1.10; RXN-9526)
   no enzyme is linked to this step in the database
12. an octanoyl-[acp] + a malonyl-[acp] + H+ => a 3-oxodecanoyl-[acp] + CO2 + a soluble [acyl-carrier protein] (EC 2.3.1.179, 2.3.1.41; RXN-9527)
   no enzyme is linked to this step in the database
13. a 3-oxodecanoyl-[acp] + NADPH + H+ => a (3R)-3-hydroxydecanoyl-[acp] + NADP+ (EC 1.1.1.100; RXN-9528)
   no enzyme is linked to this step in the database
14. a (3R)-3-hydroxydecanoyl-[acp] => a (2E)-dec-2-enoyl-[acp] + H2O (EC 4.2.1.59; RXN-9655)
   no enzyme is linked to this step in the database
15. a (2E)-dec-2-enoyl-[acp] + NADPH + H+ => a decanoyl-[acp] + NADP+ (EC 1.3.1.104, 1.3.1.10, 1.3.1.39; RXN-9530)
   no enzyme is linked to this step in the database
16. a decanoyl-[acp] + a malonyl-[acp] + H+ => a 3-oxododecanoyl-[acp] + CO2 + a soluble [acyl-carrier protein] (EC 2.3.1.179, 2.3.1.41; RXN-9531)
   no enzyme is linked to this step in the database
17. a 3-oxododecanoyl-[acp] + NADPH + H+ => a (3R)-3-hydroxydodecanoyl-[acp] + NADP+ (EC 1.1.1.100; RXN-9532)
   no enzyme is linked to this step in the database
18. a (3R)-3-hydroxydodecanoyl-[acp] => a (2E)-dodec-2-enoyl-[acp] + H2O (EC 4.2.1.59; RXN-9533)
   no enzyme is linked to this step in the database
19. a (2E)-dodec-2-enoyl-[acp] + NADPH + H+ => a dodecanoyl-[acp] + NADP+ (EC 1.3.1.104, 1.3.1.10, 1.3.1.39; RXN-9534)
   no enzyme is linked to this step in the database
20. a dodecanoyl-[acp] + a malonyl-[acp] + H+ => a 3-oxotetradecanoyl-[acp] + CO2 + a soluble [acyl-carrier protein] (EC 2.3.1.41, 2.3.1.179; RXN-9535)
   no enzyme is linked to this step in the database
21. a 3-oxotetradecanoyl-[acp] + NADPH + H+ => a (3R)-3-hydroxytetradecanoyl-[acp] + NADP+ (EC 1.1.1.100; RXN-9536)
   no enzyme is linked to this step in the database
22. a (3R)-3-hydroxytetradecanoyl-[acp] => a (2E)-tetradec-2-enoyl-[acp] + H2O (EC 4.2.1.59; RXN-9537)
   no enzyme is linked to this step in the database
23. a (2E)-tetradec-2-enoyl-[acp] + NADPH + H+ => a myristoyl-[acp] + NADP+ (EC 1.3.1.104, 1.3.1.10, 1.3.1.39; RXN-9538)
   no enzyme is linked to this step in the database
24. a myristoyl-[acp] + a malonyl-[acp] + H+ => a 3-oxohexadecanoyl-[acp] + CO2 + a soluble [acyl-carrier protein] (EC 2.3.1.179, 2.3.1.41; RXN-9539)
   no enzyme is linked to this step in the database
25. a 3-oxohexadecanoyl-[acp] + NADPH + H+ => a (3R)-3-hydroxyhexadecanoyl-[acp] + NADP+ (EC 1.1.1.100; RXN-9540)
   no enzyme is linked to this step in the database
26. a (3R)-3-hydroxyhexadecanoyl-[acp] => H2O + a (2E)-hexadec-2-enoyl-[acp] (EC 4.2.1.59; 4.2.1.61-RXN)
   no enzyme is linked to this step in the database
27. a (2E)-hexadec-2-enoyl-[acp] + NADPH + H+ => a palmitoyl-[acp] + NADP+ (EC 1.3.1.104, 1.3.1.10, 1.3.1.39; RXN-9542)
   no enzyme is linked to this step in the database
28. a palmitoyl-[acp] + H2O => palmitate + a soluble [acyl-carrier protein] + H+ (EC 3.1.2.14; RXN-9549)
   no enzyme is linked to this step in the database
29. palmitate + coenzyme A + ATP => palmitoyl-CoA + diphosphate + AMP (EC 6.2.1.3; RXN-9623)
   enzyme: palmitate-CoA ligase, encoded by CACGENE13584, CACGENE00567, CACGENE19210, CACGENE19362, CACGENE20805, CACGENE21213, CACGENE21536, CACGENE21687, CACGENE22232, CACGENE02859, CACGENE03037, CACGENE24141, CACGENE04847

Genes (13): CACGENE13584, CACGENE00567, CACGENE19210, CACGENE19362, CACGENE20805, CACGENE21213, CACGENE21536, CACGENE21687, CACGENE22232, CACGENE02859, CACGENE03037, CACGENE24141, CACGENE04847

Identifier: PWY-8279
Pathway class: Palmitate Biosynthesis
Linked pathways: an acetoacetyl-[acp] -> fatty acid biosynthesis initiation I
Evidence in the reference record: computational
